Ascorbate and aldarate metabolism - Sellimonas intestinalis
KEGG pathway sint00053
Organism: Sellimonas intestinalis (Prokaryotes > Bacteria > Clostridia > Sellimonas)
Derived from the reference map by orthology, which does not show that the pathway is active here.
Class: Metabolism > Carbohydrate metabolism

## UDP-GlcA/GalA biosynthesis, UDP-Glc => UDP-GlcA => UDP-GalA (module M00999, complete in this genome)
(1) UDP-glucose => UDP-glucuronate. UDP-glucose + H2O + 2 NAD+ <=> UDP-glucuronate + 2 NADH + 2 H+ (R00286, EC 1.1.1.22). Catalysed by UDPglucose 6-dehydrogenase: K5I26_07275, K5I26_08715, K5I26_14900.
(2) UDP-glucuronate <=> UDP-D-galacturonate (R01385, EC 5.1.3.6). Catalysed by UDP-glucuronate 4-epimerase: K5I26_07270.

## Further reactions
Ascorbate => L-Ascorbate 6-phosphate. Protein N(pi)-phospho-L-histidine + Ascorbate <=> Protein histidine + L-Ascorbate 6-phosphate (R07671, EC 2.7.1.194). Catalysed by ascorbate PTS system EIIA or EIIAB component: K5I26_02125; ascorbate PTS system EIIB component: K5I26_15320.
L-Xylulose 5-phosphate => L-Ribulose 5-phosphate. L-Ribulose 5-phosphate <=> L-Xylulose 5-phosphate (R03244, EC 5.1.3.22). Catalysed by L-ribulose-5-phosphate 3-epimerase: K5I26_02215.
L-Ribulose 5-phosphate <=> D-Xylulose 5-phosphate (R05850, EC 5.1.3.4). Catalysed by L-ribulose-5-phosphate 4-epimerase: K5I26_02120.
D-Glucuronolactone <=> D-Glucarate. D-Glucuronolactone + NAD+ + 2 H2O <=> D-Glucarate + NADH + H+ (R02957, EC 1.2.1.3). Catalysed by aldehyde dehydrogenase (NAD+): K5I26_08250, K5I26_10890, K5I26_14220.
2,5-Dioxopentanoate <=> 2-Oxoglutarate. 2,5-Dioxopentanoate + NADP+ + H2O <=> 2-Oxoglutarate + NADPH + H+ (R00264, EC 1.2.1.3). Catalysed by aldehyde dehydrogenase (NAD+): K5I26_08250, K5I26_10890, K5I26_14220.
3-Dehydro-L-gulonate => 3-Dehydro-L-gulonate 6-phosphate. 3-Dehydro-L-gulonate + ATP <=> 3-Dehydro-L-gulonate 6-phosphate + ADP (R07127, EC 2.7.1.53). Catalysed by L-xylulokinase: K5I26_02210.

## Modules complete in this genome
UDP-GlcA/GalA biosynthesis, UDP-Glc => UDP-GlcA => UDP-GalA (M00999)
